Organism: Sphingomonas sinipercae. Proteins placed by automatic annotation (unreviewed entries).

Sub-pathway: FAD from FMN
Step 1 of 1: FAD synthase (EC 2.7.7.2); riboflavin kinase (EC 2.7.1.26). Genes: G7078_10200 (A0A6G7ZQB7)
  FMN + ATP + H(+) = FAD + diphosphate [RHEA:17237]
  riboflavin + ATP = FMN + ADP + H(+) [RHEA:14357]

Pathway: FAD biosynthesis (cofactor biosynthesis) in Sphingomonas sinipercae.
